# O-Antigen nucleotide sugar biosynthesis - Frankia casuarinae
KEGG pathway fra00541
Organism: Frankia casuarinae (Prokaryotes > Bacteria > Actinomycetota > Frankia)
Derived from the reference map by orthology, which does not show that the pathway is active here.
Class: Metabolism > Glycan biosynthesis and metabolism

dTDP-L-Rha biosynthesis, Glc-1P => dTDP-L-Rha (module M00793, complete in this genome)
1. D-Glucose 1-phosphate => dTDP-glucose. dTTP + D-Glucose 1-phosphate <=> Diphosphate + dTDP-glucose (R02328, EC 2.7.7.24). Catalysed by glucose-1-phosphate thymidylyltransferase: Francci3_0713.
2. dTDP-glucose => dTDP-4-oxo-6-deoxy-D-glucose. dTDP-glucose <=> dTDP-4-oxo-6-deoxy-D-glucose + H2O (R06513, EC 4.2.1.46). Catalysed by dTDP-glucose 4,6-dehydratase: Francci3_1669, Francci3_1294, Francci3_3551.
3. dTDP-4-oxo-6-deoxy-D-glucose <=> dTDP-4-dehydro-beta-L-rhamnose (R06514, EC 5.1.3.13). Catalysed by dTDP-4-dehydrorhamnose 3,5-epimerase: Francci3_3752, Francci3_3940.
4. dTDP-4-dehydro-beta-L-rhamnose => dTDP-L-rhamnose. dTDP-L-rhamnose + NADP+ <=> dTDP-4-dehydro-beta-L-rhamnose + NADPH + H+ (R02777, EC 1.1.1.133). Catalysed by dTDP-4-dehydrorhamnose reductase: Francci3_0715.

GDP-D-Rha4NFormyl biosynthesis, GDP-Man => GDP-D-Rha4N => GDP-D-Rha4NFormyl (module M01034, partly present)
1. GDP-mannose => GDP-4-dehydro-6-deoxy-D-mannose. GDP-mannose <=> GDP-4-dehydro-6-deoxy-D-mannose + H2O (R00888, EC 4.2.1.47). Catalysed by GDPmannose 4,6-dehydratase: Francci3_1053, Francci3_1307.
2. GDP-4-dehydro-6-deoxy-D-mannose => GDP-4-amino-4,6-dideoxy-alpha-D-mannose. GDP-4-amino-4,6-dideoxy-alpha-D-mannose + 2-Oxoglutarate <=> GDP-4-dehydro-6-deoxy-D-mannose + L-Glutamate (R10460, EC 2.6.1.102). Catalysed by perosamine synthetase: Francci3_0223.
3. GDP-4-amino-4,6-dideoxy-alpha-D-mannose => GDP-N-formyl-alpha-D-perosamine. Reaction R12790. No gene is listed for this step.

Further reactions
  UDP-glucose => UDP-glucuronate. UDP-glucose + H2O + 2 NAD+ <=> UDP-glucuronate + 2 NADH + 2 H+ (R00286, EC 1.1.1.22). Catalysed by UDPglucose 6-dehydrogenase: Francci3_3549, Francci3_0709.
  D-Glucose 1-phosphate <=> CDP-glucose. CTP + D-Glucose 1-phosphate <=> Diphosphate + CDP-glucose (R00956, EC 2.7.7.33). Catalysed by glucose-1-phosphate cytidylyltransferase: Francci3_3930, Francci3_1563.
  UDP-N-acetyl-alpha-D-glucosamine => UDP-N-acetyl-2-amino-2-deoxy-D-glucuronate. UDP-N-acetyl-alpha-D-glucosamine + 2 NAD+ + H2O <=> UDP-N-acetyl-2-amino-2-deoxy-D-glucuronate + 2 NADH + 2 H+ (R00421, EC 1.1.1.136). Catalysed by UDP-N-acetyl-D-glucosamine dehydrogenase: Francci3_1309.
  UDP-N-acetyl-alpha-D-glucosamine <=> UDP-N-acetyl-D-mannosamine (R00420, EC 5.1.3.14). Catalysed by UDP-N-acetylglucosamine 2-epimerase (non-hydrolysing): Francci3_1308.
  D-Glucose 1-phosphate <=> UDP-glucose. UTP + D-Glucose 1-phosphate <=> Diphosphate + UDP-glucose (R00289, EC 2.7.7.9). Catalysed by UTP--glucose-1-phosphate uridylyltransferase: Francci3_4040.
  N-Acetyl-alpha-D-glucosamine 1-phosphate => UDP-N-acetyl-alpha-D-glucosamine. UTP + N-Acetyl-alpha-D-glucosamine 1-phosphate <=> Diphosphate + UDP-N-acetyl-alpha-D-glucosamine (R00416, EC 2.7.7.23). Catalysed by bifunctional UDP-N-acetylglucosamine pyrophosphorylase / glucosamine-1-phosphate N-acetyltransferase: Francci3_3961.

Other genes on the map
  Francci3_3475: NAD-dependent epimerase/dehydratase [K01784; EC 5.1.3.2]
  Francci3_0479: NAD-dependent epimerase/dehydratase [K01784; EC 5.1.3.2]
  Francci3_3550: UDP-galactose 4-epimerase [K01784; EC 5.1.3.2]
  Francci3_0857: NAD-dependent epimerase/dehydratase [K01784; EC 5.1.3.2]
  Francci3_0224: NAD-dependent epimerase/dehydratase [K01784; EC 5.1.3.2]
  Francci3_0748: mannose-6-phosphate isomerase, type 1 [K01809; EC 5.3.1.8]
  Francci3_0690: phosphoglucomutase/phosphomannomutase alpha/beta/alpha domain I [K01840; EC 5.4.2.8]
  Francci3_0751: phosphomannomutase [K01840; EC 5.4.2.8]

Modules complete in this genome
  dTDP-L-Rha biosynthesis, Glc-1P => dTDP-L-Rha (M00793)
  GDP-D-Rha4N biosynthesis, Fru-6P => GDP-D-Rha4N (M01006)
